adenine and adenosine salvage V in Candidatus Ureaplasma intestinipullorum
Subsystem of SRR22360838_bin.6 (ParkinsonLab/Chicken_microbiome), a genome-scale metabolic model of Candidatus Ureaplasma intestinipullorum. It holds 11 reactions and 2 genes.
The model file names no subsystems; reactions are grouped by the subsystem or pathway that their identifiers have in BiGG, VMH, KEGG or MetaCyc, so a group may be only a fragment of its pathway.

1. Adenosine:phosphate alpha-D-ribosyltransferase (rxn01138_c0), EC 2.4.2.1
   Phosphate + Adenosine ⇌ Adenine + Ribose 1-phosphate  (cytosol)
   Genes: k141_15521_8863_9567

2. Deoxyadenosine:orthophosphate ribosyltransferase (rxn01859_c0), EC 2.4.2.1
   Phosphate + Deoxyadenosine ⇌ Adenine + deoxyribose-1-phosphate  (cytosol)
   Genes: k141_15521_8863_9567

3. Deoxyguanosine:orthophosphate ribosyltransferase (rxn01446_c0), EC 2.4.2.2, 2.4.2.4
   Phosphate + Deoxyguanosine ⇌ Guanine + deoxyribose-1-phosphate  (cytosol)
   Genes: k141_15521_8863_9567 or k141_20923_27940_26747

4. guanosine:phosphate alpha-D-ribosyltransferase (rxn01548_c0), EC 2.4.2.1
   Phosphate + Guanosine ⇌ Ribose 1-phosphate + Guanine  (cytosol)
   Genes: k141_15521_8863_9567

5. inosine:phosphate alpha-D-ribosyltransferase (rxn01358_c0), EC 2.4.2.1
   Phosphate + Inosine ⇌ Ribose 1-phosphate + HYXN  (cytosol)
   Genes: k141_15521_8863_9567

6. Deoxyinosine:orthophosphate ribosyltransferase (rxn01985_c0), EC 2.4.2.2, 2.4.2.4
   Phosphate + Deoxyinosine ⇌ deoxyribose-1-phosphate + HYXN  (cytosol)
   Genes: k141_15521_8863_9567 or k141_20923_27940_26747

7. deoxyuridine:orthophosphate 2-deoxy-D-ribosyltransferase (rxn01799_c0), EC 2.4.2.2, 2.4.2.4
   Phosphate + Deoxyuridine ⇌ Uracil + deoxyribose-1-phosphate  (cytosol)
   Genes: k141_15521_8863_9567 or k141_20923_27940_26747

8. purine-nucleoside:phosphate ribosyltransferase (rxn01684_c0), EC 2.4.2.1
   Phosphate + Nebularine ⇌ Ribose 1-phosphate + Purine  (cytosol)
   Genes: k141_15521_8863_9567

9. N-Ribosylnicotinamide:orthophosphate ribosyltransferase (rxn01646_c0), EC 2.4.2.1
   Phosphate + N-Ribosylnicotinamide → H+ + Ribose 1-phosphate + Nicotinamide  (cytosol)
   Genes: k141_15521_8863_9567

10. Nicotinate D-ribonucleoside:orthophosphate ribosyltransferase (rxn01647_c0), EC 2.4.2.1
   Phosphate + Nicotinate D-ribonucleoside → H+ + Ribose 1-phosphate + Niacin  (cytosol)
   Genes: k141_15521_8863_9567

11. Xanthosine:orthophosphate ribosyltransferase (rxn01649_c0), EC 2.4.2.1
   Phosphate + Xanthosine → Ribose 1-phosphate + XAN  (cytosol)
   Genes: k141_15521_8863_9567